Organism: Marinirhabdus gelatinilytica. Proteins placed by automatic annotation (unreviewed entries).

Member: N-acetylmuramic acid 6-phosphate etherase (EC 4.2.1.126). Genes: murQ (C8D94_1023, A0A370QEM8)
  N-acetyl-D-muramate 6-phosphate + H2O = N-acetyl-D-glucosamine 6-phosphate + (R)-lactate [RHEA:26410]

Pathway: N-acetylmuramate degradation (amino-sugar metabolism) in Marinirhabdus gelatinilytica.
